Arginine and proline metabolism in Pseudonocardia spinosispora DSM 44797
Subsystem of EMBL GEMs Pseudonocardia spinosispora DSM 44797, a genome-scale metabolic model of Pseudonocardia spinosispora DSM 44797. It holds 41 reactions and 51 genes.
The model file names no subsystems; reactions are grouped by the subsystem or pathway that their identifiers have in BiGG, VMH, KEGG or MetaCyc, so a group may be only a fragment of its pathway.

- N2-Acetyl-L-ornithine + H2O → Acetate + Ornithine in the cytosol. Acetylornithine deacetylase (EC 3.5.1.16), encoded by WP_028935834.1 or WP_037078404.1 or WP_037081000.1 or WP_051343236.1.
- Carbamoyl phosphate + Ornithine ⇌ L-Citrulline + H+ + Phosphate in the cytosol. Ornithine carbamoyltransferase (EC 2.1.3.3), encoded by WP_028933401.1.
- L-Aspartate + ATP + L-Citrulline → AMP + N(omega)-(L-Arginino)succinate + H+ + Diphosphate in the cytosol. Argininosuccinate synthase (EC 6.3.4.5), encoded by WP_028933402.1.
- N(omega)-(L-Arginino)succinate ⇌ L-Arginine + Fumarate in the cytosol. Argininosuccinate lyase (EC 4.3.2.1), encoded by WP_028933402.1 or WP_051341771.1 or WP_051342725.1.
- L-Arginine + Pyruvate ⇌ L-Alanine + 2-Oxoarginine in the cytosol. L Arginine pyruvate transaminase (EC 2.6.1.84), no gene assigned.
- H+ + 2-Oxoarginine → CO2 + 4-Guanidinobutanal in the cytosol. Oxoarginine decarboxylase (EC 4.1.1.75), encoded by WP_028936053.1.
- H2O + NAD+ + 4-Guanidinobutanal → 2 H+ + NADH + 4 Guanidinobutanoate in the cytosol. 4 Guanidinobutanoate (EC 1.2.1.54), encoded by WP_037075651.1.
- H2O + 4 Guanidinobutanoate → 4-Aminobutanoate + Urea in the cytosol. 4-Guanidinobutanoate amidinohydrolase (EC 3.5.3.7), encoded by WP_028936052.1.
- 4-Aminobutanoate + 2-Oxoglutarate → L-Glutamate + Succinic semialdehyde in the cytosol. 4-aminobutyrate transaminase (EC 2.6.1.19), encoded by WP_028936496.1 or WP_028936805.1 or WP_051341760.1 or WP_084216222.1.
- Acetyl-CoA + L-Glutamate → N-Acetyl-L-glutamate + CoA + H+ in the cytosol. N-acetylglutamate synthase (EC 2.3.1.1), encoded by WP_028933398.1 or WP_084215796.1.
- N-Acetyl-L-glutamate + ATP → N-Acetyl-L-glutamyl 5-phosphate + ADP in the cytosol. Acetylglutamate kinase (EC 2.7.2.8), encoded by WP_028933399.1.
- N-Acetyl-L-glutamate 5-semialdehyde + NADP+ + Phosphate ⇌ N-Acetyl-L-glutamyl 5-phosphate + H+ + NADPH in the cytosol. N-acetyl-g-glutamyl-phosphate reductase (EC 1.2.1.38), encoded by WP_037075477.1.
- N2-Acetyl-L-ornithine + 2-Oxoglutarate ⇌ N-Acetyl-L-glutamate 5-semialdehyde + L-Glutamate in the cytosol. Acetylornithine transaminase (EC 2.6.1.11), encoded by WP_028933400.1 or WP_028936496.1.
- N-Acetyl-L-glutamate 5-semialdehyde + H2O → Acetate + L-Glutamate 5-semialdehyde in the cytosol. N-acetylornithine deacetylase, encoded by WP_028935834.1 or WP_037078404.1 or WP_037081000.1 or WP_051343236.1.
- L-Glutamate 5-semialdehyde → 1-Pyrroline-5-carboxylate + H+ + H2O in the cytosol. L-glutamate 5-semialdehyde dehydratase (spontaneous), spontaneous (no gene).
- 1-Pyrroline-5-carboxylate + 2 H2O + NAD+ → L-Glutamate + H+ + NADH in the cytosol. 1-pyrroline-5-carboxylate dehydrogenase (EC 1.5.1.12), encoded by WP_028932842.1.
- ATP + L-Glutamate → ADP + L-Glutamate 5-phosphate in the cytosol. Glutamate 5-kinase (EC 2.7.2.11), encoded by WP_051343437.1.
- L-Glutamate 5-phosphate + H+ + NADPH → L-Glutamate 5-semialdehyde + NADP+ + Phosphate in the cytosol. Glutamate-5-semialdehyde dehydrogenase (EC 1.2.1.41), encoded by WP_084216882.1.
- L-Glutamate 5-phosphate + H+ + NADH → L-Glutamate 5-semialdehyde + NAD+ + Phosphate in the cytosol. Glutamate 5 semialdehyde dehydrogenase (EC 1.2.1.41), encoded by WP_084216882.1.
- L-Glutamate + 2-keto-4-methylthiobutyrate → 2-Oxoglutarate + L-Methionine in the cytosol. 2-keto-4-methylthiobutyrate transamination (EC 2.6.1.5, 2.6.1.57), encoded by WP_028935989.1.
- 2-Oxoglutarate + Ornithine → L-Glutamate + L-Glutamate 5-semialdehyde in the cytosol. Ornithine transaminase (EC 2.6.1.13), encoded by WP_051342516.1 or WP_084215749.1.
- 2-Oxoglutarate + Putrescine → 4-Aminobutanal + L-Glutamate in the cytosol. Putrescine Transaminase (EC 2.6.1.82), encoded by WP_028936805.1 or WP_084215749.1.
- 4-Aminobutanal + H2O + NAD+ → 4-Aminobutanoate + 2 H+ + NADH in the cytosol. Aminobutyraldehyde dehydrogenase (EC 1.2.1.3), encoded by WP_028932677.1 or WP_028937486.1.
- 1-Pyrroline-5-carboxylate + 2 H+ + NADPH → NADP+ + L-Proline in the cytosol. Pyrroline-5-carboxylate reductase (EC 1.5.1.2), encoded by WP_028934823.1.
- FAD + L-Proline → 1-Pyrroline-5-carboxylate + FADH2 + H+ in the cytosol. Proline dehydrogenase (EC 1.5.99.8), encoded by WP_028932841.1.
- 1-Pyrroline-5-carboxylate + 2 H+ + NADH → NAD+ + L-Proline in the cytosol. Pyrroline-5-carboxylate reductase(nadh) (EC 1.5.99.8), encoded by WP_028934823.1.
- H+ + NADH + Succinic semialdehyde ⇌ Gamma-hydroxybutyrate + NAD+ in the cytosol. Gamma-hydroxybutyrate dehydrogenase (NADH) (EC 1.1.1.61), encoded by WP_028936440.1.
- H2O + NAD+ + Succinic semialdehyde → 2 H+ + NADH + Succinate in the cytosol. Succinate-semialdehyde dehydrogenase (NAD) (EC 1.2.1.24), encoded by WP_028933143.1 or WP_028936216.1 or WP_051343204.1 or WP_084216358.1 or (WP_028935192.1 and WP_051341922.1).
- H2O + NADP+ + Succinic semialdehyde → 2 H+ + NADPH + Succinate in the cytosol. Succinate-semialdehyde dehydrogenase (NADP) (EC 1.2.1.79), encoded by WP_028933143.1 or WP_028934195.1 or WP_028935192.1 or WP_037078344.1 or WP_051341922.1 or WP_051343204.1 or WP_084216358.1 or (WP_028935192.1 and WP_051341922.1).
- Ornithine → Ammonium + L-Proline in the cytosol. Ornithine cyclodeaminase (EC 4.3.1.12), encoded by WP_028935221.1 or WP_037081408.1 or WP_084216611.1.
- H+ + Ornithine → CO2 + Putrescine in the cytosol. Ornithine Decarboxylase (EC 4.1.1.17), encoded by WP_084216900.1.
- S-Adenosylmethioninamine + Putrescine → 5-Methylthioadenosine + H+ + Spermidine in the cytosol. Spermidine synthase (EC 2.5.1.16), encoded by WP_028938732.1.
- 5-Methylthioadenosine + H2O → 5-Methylthio-D-ribose + Adenine in the cytosol. Methylthioadenosine nucleosidase (EC 3.2.2.9), no gene assigned.
- 5-Methylthio-D-ribose + ATP → ADP + H+ + 5-Methylthio-5-deoxy-D-ribose 1-phosphate in the cytosol. 5-methylthioribose kinase (EC 2.7.1.100), encoded by WP_028933244.1.
- 5-Methylthio-5-deoxy-D-ribose 1-phosphate ⇌ 5-Methylthio-5-deoxy-D-ribulose 1-phosphate in the cytosol. 5-methylthioribose-1-phosphate isomerase (EC 5.3.1.23), encoded by WP_028933247.1.
- 5-Methylthio-5-deoxy-D-ribulose 1-phosphate → H2O + 2,3-diketo-5-methylthio-1-phosphopentane in the cytosol. 5-Methylthio-5-deoxy-D-ribulose 1-phosphate dehydratase (EC 4.2.1.109), no gene assigned.
- 3 H2O + 2,3-diketo-5-methylthio-1-phosphopentane → Formate + 6 H+ + Phosphate + 2-keto-4-methylthiobutyrate in the cytosol. 2 3 diketo 5 methylthio 1 phosphopentane degradation reaction, no gene assigned.
- S-Adenosyl-L-methionine + H+ → S-Adenosylmethioninamine + CO2 in the cytosol. Adenosylmethionine decarboxylase (EC 4.1.1.50), encoded by WP_028938732.1 or WP_037077976.1.
- Agmatine + H2O → Putrescine + Urea in the cytosol. Agmatinase (EC 3.5.3.11), encoded by WP_028936515.1.
- H2O + L-Prolinylglycine → Glycine + L-Proline in the cytosol. Aminopeptidase (pro-gly), encoded by WP_028932799.1.
- 2 ATP + L-Glutamine + H2O + Bicarbonate → 2 ADP + Carbamoyl phosphate + L-Glutamate + 2 H+ + Phosphate in the cytosol. Carbamoyl-phosphate synthase (glutamine-hydrolysing) (EC 6.3.5.5), encoded by WP_028932275.1 or WP_028932276.1.

Genes: WP_028936496.1, WP_028936805.1, WP_051341760.1, WP_084216222.1, WP_028932677.1, WP_028937486.1, WP_028933399.1, WP_028933398.1, WP_084215796.1, WP_028935834.1, WP_037078404.1, WP_037081000.1, WP_051343236.1, WP_028933400.1, WP_028938732.1, WP_037077976.1, WP_028936515.1, WP_037075477.1, WP_028932799.1, WP_028933402.1, WP_051341771.1, WP_051342725.1, WP_028932275.1, WP_028932276.1, WP_084216882.1, WP_037075651.1, WP_028936440.1, WP_051343437.1, WP_028936052.1, WP_028933247.1, WP_028933244.1, WP_028936053.1, WP_028933401.1, WP_028935221.1, WP_037081408.1, WP_084216611.1, WP_084216900.1, WP_051342516.1, WP_084215749.1, WP_028932842.1, WP_028934823.1, WP_028932841.1, WP_028933143.1, WP_028936216.1, WP_051343204.1, WP_084216358.1, WP_028935192.1, WP_051341922.1, WP_028934195.1, WP_037078344.1, WP_028935989.1